Organism: Allosaccharopolyspora coralli. Proteins placed by automatic annotation (unreviewed entries).

Sub-pathway: L-seryl-tRNA(Sec) from L-serine and tRNA(Sec)
Step 1 of 1: serine--tRNA ligase (EC 6.1.1.11). Genes: serS (GIY23_00645, A0A5Q3Q1R3)
  tRNA(Sec) + L-serine + ATP = L-seryl-tRNA(Sec) + AMP + diphosphate + H(+) [RHEA:42580]
  tRNA(Ser) + L-serine + ATP = L-seryl-tRNA(Ser) + AMP + diphosphate + H(+) [RHEA:12292]

Sub-pathway: selenocysteinyl-tRNA(Sec) from L-seryl-tRNA(Sec) (bacterial route)
Step 1 of 1: L-seryl-tRNA(Sec) selenium transferase (EC 2.9.1.1). Genes: selA (GIY23_13915, A0A5Q3QG14)
  L-seryl-tRNA(Sec) + selenophosphate + H(+) = L-selenocysteinyl-tRNA(Sec) + phosphate [RHEA:22728]

Pathway: selenocysteinyl-tRNA(Sec) biosynthesis (aminoacyl-trna biosynthesis) in Allosaccharopolyspora coralli.
